Pyridoxine 5'-phosphate biosynthesis in Rubrobacter xylanophilus

Class: Cofactor biosynthesis. Proteins placed by automatic annotation (unreviewed entries).

Sub-pathway: pyridoxine 5'-phosphate from D-erythrose 4-phosphate
Step 4 of 5: 4-hydroxythreonine-4-phosphate dehydrogenase (EC 1.1.1.262). Genes: pdxA (RxyAA322_25460, A0A510HL55)
  4-(phosphooxy)-L-threonine + NAD(+) = 3-amino-2-oxopropyl phosphate + CO2 + NADH [RHEA:32275]
